Organism: Zea mays Oh7B
Source: MaizeGDB_E2P2_Oh7B E2P2 pathway table (computationally predicted pathway/genome database)

Reactions in order:
1. chorismate => isochorismate (EC 5.4.4.2)
   enzyme: isochorismate synthase, encoded by Zm00038ab317920
2. isochorismate => salicylate + pyruvate (EC 4.2.99.21)
   no enzyme is linked to this step in the database

Genes (1): Zm00038ab317920

Pathway name: salicylate biosynthesis I

Identifier: PWY-6406
Synonyms: salicylic acid biosynthesis
Pathway class: Salicylate Biosynthesis
Linked pathways: salicylate -> volatile benzenoid biosynthesis I (ester formation)
Evidence in the reference record: experimental
References: PMID 18451262, 11734859

Summary (from the reference record of this pathway):
Salicylate is an aromatic compound that is is common throughout the plant kingdom and is also found in some bacteria. Several bacterial genera utilize salicylate as a building block for low-molecular-weight organic Fe3+ chelators (siderophores), such as yersiniabactin in Yersinia pestis and Yersinia enterocolitica, pyochelin in Pseudomonas aeruginosa, and mycobactin in Mycobacterium tuberculosis. In bacteria salicylate is derived from chorismate in two steps, via isochorismate, as described in this pathway. Salicylate is also important in plants, where it induces flowering and is involved in resistance against pathogen infection through the systematic acquired resistance mechanism [PMID 15283665, 12873532]. While plants can make salicylate in more than one pathway (see salicylate biosynthesis II), genetic studies in Arabidopsis have shown that the bulk of salicylate is produced from chorismate [PMID 11734859]. In poplar, in contrast, it appears that the majority of salicylate is produced from the phenylpropanoid pathway [PMID 19996170, 16945088] (see salicylate biosynthesis II), however, an ICS enzyme from poplar is capable of increased SA production in Arabidopsis mutants that have reduced SA biosynthesis [PMID 19996170].
